MapMan bin: Photosynthesis > calvin cycle > ribose 5-phosphate isomerase
Species: Miscanthus sinensis
Database: MapMan bin assignment (PLAZA 5.0)
Identifier: 1.2.9
Parent bin: Photosynthesis > calvin cycle

Genes assigned to this bin (1):
- Misin04G050500
